NAD(+) biosynthesis in Paracidovorax wautersii

Class: Cofactor biosynthesis. Proteins placed by automatic annotation (unreviewed entries).

Sub-pathway: NAD(+) from deamido-NAD(+) (L-Gln route)
Step 1 of 1: NAD(+) synthase (glutamine-hydrolyzing) (EC 6.3.5.1). Genes: nadE (SAMN04489711_101235, A0A1I1ZN43), nadE (SAMN04489711_11273, A0A1I2FVT8)
  deamido-NAD(+) + L-glutamine + ATP + H2O = L-glutamate + AMP + diphosphate + NAD(+) + H(+) [RHEA:24384]

Sub-pathway: iminoaspartate from L-aspartate (dehydrogenase route)
Step 1 of 1: aspartate dehydrogenase (EC 1.4.1.21). Genes: nadX (SAMN04489711_11665, A0A1I2GTA6)
  L-aspartate + NADP(+) + H2O = oxaloacetate + NH4(+) + NADPH + H(+) [RHEA:11784]
  L-aspartate + NAD(+) + H2O = oxaloacetate + NH4(+) + NADH + H(+) [RHEA:11788]

Sub-pathway: iminoaspartate from L-aspartate (oxidase route)
Step 1 of 1: L-aspartate oxidase (EC 1.4.3.16). Genes: SAMN04489711_103132 (A0A1I2BSI5)
  L-aspartate + O2 = iminosuccinate + H2O2 [RHEA:25876]

Sub-pathway: nicotinate D-ribonucleotide from nicotinate
Step 1 of 1: nicotinate phosphoribosyltransferase (EC 6.3.4.21). Genes: pncB (SAMN04489711_101194, A0A1I1ZKV6), pncB (SAMN04489711_11274, A0A1I2FYA9)
  5-phospho-alpha-D-ribose 1-diphosphate + nicotinate + ATP + H2O = nicotinate beta-D-ribonucleotide + ADP + phosphate + diphosphate [RHEA:36163]

Sub-pathway: quinolinate from L-kynurenine
Step 2 of 3: kynureninase (EC 3.7.1.3). Genes: kynU (SAMN04489711_101426, A0A1I1ZZ70)
  L-kynurenine + H2O = anthranilate + L-alanine + H(+) [RHEA:16813]
  3-hydroxy-L-kynurenine + H2O = 3-hydroxyanthranilate + L-alanine + H(+) [RHEA:25143]

Sub-pathway: quinolinate from iminoaspartate
Step 1 of 1: quinolinate synthase (EC 2.5.1.72). Genes: SAMN04489711_103143 (A0A1I2BQU4)
  iminosuccinate + dihydroxyacetone phosphate = quinolinate + phosphate + 2 H2O + H(+) [RHEA:25888]

Sub-pathway: nicotinate D-ribonucleotide from quinolinate
Step 1 of 1: nicotinate-nucleotide diphosphorylase (carboxylating) (EC 2.4.2.19). Genes: SAMN04489711_103144 (A0A1I2BT32)
  nicotinate beta-D-ribonucleotide + CO2 + diphosphate = quinolinate + 5-phospho-alpha-D-ribose 1-diphosphate + 2 H(+) [RHEA:12733]
